L-proline biosynthesis in Trichoderma arundinaceum

Class: Amino-acid biosynthesis. Proteins placed by automatic annotation (unreviewed entries).

Sub-pathway: L-glutamate 5-semialdehyde from L-glutamate
Step 2 of 2: glutamate-5-semialdehyde dehydrogenase (EC 1.2.1.41). Genes: TARUN_6101 (A0A395NJF9)
  L-glutamate 5-semialdehyde + phosphate + NADP(+) = L-glutamyl 5-phosphate + NADPH + H(+) [RHEA:19541]

Sub-pathway: L-glutamate 5-semialdehyde from L-ornithine
Step 1 of 1: ornithine aminotransferase (EC 2.6.1.13). Genes: TARUN_8828 (A0A395NBQ9)
  a 2-oxocarboxylate + L-ornithine = L-glutamate 5-semialdehyde + an L-alpha-amino acid [RHEA:13877]

Sub-pathway: L-proline from L-glutamate 5-semialdehyde
Step 1 of 1: pyrroline-5-carboxylate reductase (EC 1.5.1.2). Genes: TARUN_2194 (A0A395NV09), TARUN_1652 (A0A395NX05)
  L-proline + NADP(+) = (S)-1-pyrroline-5-carboxylate + NADPH + 2 H(+) [RHEA:14109]
